# Parkinson disease - Ovis canadensis (bighorn sheep)
KEGG pathway ocan05012
Organism: Ovis canadensis (bighorn sheep) (Eukaryotes > Animals > Mammals > Artiodactyla)
The steps and any description are KEGG's general ones. This genome's genes are matched to them by orthology.
Only part of this genome's gene assignments is listed here.
Class: Human Diseases > Neurodegenerative disease

Parkinson disease (PD) is a progressive neurodegenerative movement disorder that results primarily from the death of dopaminergic (DA) neurons in the substantia nigra pars compacta (SNc). Both environmental factors and mutations in familial PD-linked genes such as SNCA, Parkin, DJ-1, PINK1 and LRRK2 are associated with PD pathogenesis. These pathogenic mutations and environmental factors are known to cause disease due to oxidative stress, intracellular Ca2+ homeostasis impairment, mitochondrial dysfunctions and altered protein handling compromising key roles of DA neuronal function and survival. The demise of DA neurons located in the SNc leads to a drop in the dopaminergic input to the striatum, which is hypothesized to impede movement by inducing hypo and hyper activity in striatal spiny projection neurons (SPNs) of the direct (dSPNs) and indirect (iSPNs) pathways in the basal ganglia, respectively.

[Interactions and regulation (reference wiring, genes placed by orthology)]
UBA1 binds UBA52 group (UBA52, UBC, UBB, 138417555 [RP-L40e]).
UBE2L3 binds UBA52 group.
UBA52 group binds UBA52 group.
SNCA inhibits the complex of PSMA6 group (PSMA6, PSMA2, PSMA4, PSMA7, PSMA8, PSMA5, PSMA1, PSMA3, PSMB6, PSMB3, PSMB2, PSMB5, PSMB1, 138445431 [PSMA3]) + PSMC1 group (PSMC1, PSMC6, PSMC3, PSMD2, PSMD3, PSMD12, PSMD11, PSMD6, PSMD14, PSMD8, ADRM1, SEM1).
SNCA inhibits HSPA5.
HSPA5 inhibits ATF6, ERN1 and EIF2AK3.
ATF6 induces expression of DDIT3.
EIF2AK3 activates EIF2S1/138432526 [EIF2S1].
EIF2S1/138432526 [EIF2S1] activates ATF4/138445340 [ATF4].
ATF4/138445340 [ATF4] induces expression of DDIT3.
ERN1 activates XBP1.
Adenosine activates ADORA2A.
ADORA2A activates GNAS/138428443 [GNAL]/138417600 [GNAS].
GNAS/138428443 [GNAL]/138417600 [GNAS] activates ADCY5.
ADCY5 activates 3',5'-Cyclic AMP.
3',5'-Cyclic AMP activates PRKACA/PRKACB.
Calcium cation activates CALML6 group (CALML6, CALM3, CALM2, CALML4, CALM1, 138417866 [CALM], 138930981 [CALM]).
CALML6 group activates CAMK2G/CAMK2B/CAMK2D.
CAMK2G/CAMK2B/CAMK2D activates MAPT by phosphorylation.
PLCG1 activates D-myo-Inositol 1,4,5-trisphosphate and Diacylglycerol.
D-myo-Inositol 1,4,5-trisphosphate activates ITPR1/ITPR2.
ITPR1/ITPR2 activates Calcium cation.
SNCA has lost its interaction with TH.
Dopamine has lost its interaction with DRD2 and DRD1.
DRD2 has lost its interaction with GNAI2/GNAI3/GNAI1.
GNAI2/GNAI3/GNAI1 has lost its interaction with ADCY5.
DRD1 has lost its interaction with GNAS/138428443 [GNAL]/138417600 [GNAS].
GNAS/138428443 [GNAL]/138417600 [GNAS] has lost its interaction with ADCY5.
ADCY5 has lost its interaction with 3',5'-Cyclic AMP.
3',5'-Cyclic AMP has lost its interaction with PRKACA/PRKACB.
SNCA inhibits SLC18A2/SLC18A1.
Rotenone inhibits ND1 group (ND1, ND3, ND4, ND6, NDUFV1, NDUFV2, NDUFA2, NDUFA5, NDUFA8, NDUFA9, NDUFAB1, NDUFA12, NDUFA13, NDUFB2, NDUFB3, NDUFB5, NDUFB8, NDUFB10, NDUFB11, NDUFS1, NDUFS4, NDUFS5, NDUFS8, 138418706 [NDUFA5], 138424825 [NDUFB11], 138421874 [NDUFC1]).
Manganese inhibits SDHC.
1-Methyl-4-phenylpyridinium inhibits ND1 group.
PINK1 inhibits ND1 group.
SNCA inhibits ND1 group.
Calcium cation activates VDAC1 group (VDAC1, SLC25A31, SLC25A4, SLC25A5, VDAC2, VDAC3, 138431370 [SLC25A4S], 138930900 [SLC25A4S]).
PINK1 has lost its interaction with HTRA2.
APAF1 activates CASP9.
CASP9 activates CASP3.
Maneb inhibits CYTB group (CYTB, CYC1, UQCRC2, UQCRH, UQCR10, 138442441 [QCR9]).
BCL2L1 has lost its interaction with BAX.
SNCA inhibits KIF5B group (KIF5B, KIF5C, KIF5A, KLC3, KLC1, KLC4, KLC2).
Reactive oxygen species inhibits TXN2/138433225 [TXN].
TXN2/138433225 [TXN] inhibits the complex of DAXX + MAP3K5.
The complex of DAXX + MAP3K5 activates MAPK8/MAPK9/MAPK10.
DAXX has lost its interaction with TP53.
TP53 induces expression of DUSP1.
NFE2L2 induces expression of TXN2/138433225 [TXN].

[Genes]
SDHC (138417174): succinate dehydrogenase (ubiquinone) cytochrome b560 subunit [K00236]
MAOB (138930211): monoamine oxidase [K00274; EC 1.4.3.4]
CYTB (11030007): ubiquinol-cytochrome c reductase cytochrome b subunit [K00412]
CYC1 (138445657): ubiquinol-cytochrome c reductase cytochrome c1 subunit [K00413]
UQCRC2 (138429132): ubiquinol-cytochrome c reductase core subunit 2 [K00415]
UQCRH (138440632): ubiquinol-cytochrome c reductase subunit 6 [K00416]
138442441: ubiquinol-cytochrome c reductase subunit 9 [K00419]
UQCR10 (138929777): ubiquinol-cytochrome c reductase subunit 9 [K00419]
TH (138426840): tyrosine 3-monooxygenase [K00501; EC 1.14.16.2]
PLCG1 (138417735): phosphatidylinositol phospholipase C, gamma-1 [K01116; EC 3.1.4.11]
APAF1 (138437572): apoptotic protease-activating factor [K02084]
ATP8 (11030000): F-type H+-transporting ATPase subunit 8 [K02125]
ATP6 (11030001): F-type H+-transporting ATPase subunit a [K02126]
138427682: F-type H+-transporting ATPase subunit b [K02127]
ATP5PB (138445734): F-type H+-transporting ATPase subunit b [K02127]
ATP5MC1 (138415092): F-type H+-transporting ATPase subunit c [K02128]
ATP5MC3 (138433851): F-type H+-transporting ATPase subunit c [K02128]
138441503: F-type H+-transporting ATPase subunit c [K02128]
ATP5F1A (138428268): F-type H+-transporting ATPase subunit alpha [K02132]
ATP5F1B (138437505): F-type H+-transporting ATPase subunit beta [K02133; EC 7.1.2.2]
ATP5F1E (138929739): F-type H+-transporting ATPase subunit epsilon [K02135]
138929817: F-type H+-transporting ATPase subunit epsilon [K02135]
ATP5F1C (138417322): F-type H+-transporting ATPase subunit gamma [K02136]
ATP5PO (138417875): F-type H+-transporting ATPase subunit O [K02137]
ATP5PD (138414551): F-type H+-transporting ATPase subunit d [K02138]
BAX (138419063): apoptosis regulator BAX [K02159]
CALML6 (138415838): calmodulin [K02183]
138417866: calmodulin [K02183]
CALM3 (138418203): calmodulin [K02183]
CALM2 (138436962): calmodulin [K02183]
CALML4 (138443328): calmodulin [K02183]
CALM1 (138443945): calmodulin [K02183]
138930981: calmodulin [K02183]
CASP3 (138431063): caspase 3 [K02187; EC 3.4.22.56]
COX1 (11029998): cytochrome c oxidase subunit 1 [K02256; EC 7.1.1.9]
COX3 (11030002): cytochrome c oxidase subunit 3 [K02262]
COX4I1 (138419703): cytochrome c oxidase subunit 4 [K02263]
COX5A (138423825): cytochrome c oxidase subunit 5a [K02264]
138433577: cytochrome c oxidase subunit 5b [K02265]
COX5B (138437146): cytochrome c oxidase subunit 5b [K02265]
COX6A1 (138422749): cytochrome c oxidase subunit 6a [K02266]
COX6A2 (138428654): cytochrome c oxidase subunit 6a [K02266]
COX6B1 (138418803): cytochrome c oxidase subunit 6b [K02267]
COX6B2 (138419499): cytochrome c oxidase subunit 6b [K02267]
COX7A1 (138418805): cytochrome c oxidase subunit 7a [K02270]
COX7A2L (138437010): cytochrome c oxidase subunit 7a [K02270]
COX7A2 (138444704): cytochrome c oxidase subunit 7a [K02270]
138432744: cytochrome c oxidase subunit 7b [K02271]
COX7B2 (138442902): cytochrome c oxidase subunit 7b [K02271]
COX7B (138931098): cytochrome c oxidase subunit 7b [K02271]
138422960: cytochrome c oxidase subunit 7c [K02272]
COX7C (138440491): cytochrome c oxidase subunit 7c [K02272]
COX8C (138423421): cytochrome c oxidase subunit 8 [K02273]
138426599: cytochrome c oxidase subunit 8 [K02273]
COX8A (138929802): cytochrome c oxidase subunit 8 [K02273]
138929804: cytochrome c oxidase subunit 8 [K02273]
DAXX (138425099): death-associated protein 6 [K02308]
PSMA1 (138420816): 20S proteasome subunit alpha 6 [K02725; EC 3.4.25.1]
PSMA2 (138439430): 20S proteasome subunit alpha 2 [K02726; EC 3.4.25.1]
PSMA3 (138443761): 20S proteasome subunit alpha 7 [K02727; EC 3.4.25.1]
138445431: 20S proteasome subunit alpha 7 [K02727; EC 3.4.25.1]
PSMA4 (138423784): 20S proteasome subunit alpha 3 [K02728; EC 3.4.25.1]
PSMA5 (138431980): 20S proteasome subunit alpha 5 [K02729; EC 3.4.25.1]
PSMA6 (138423147): 20S proteasome subunit alpha 1 [K02730; EC 3.4.25.1]
PSMA7 (138417084): 20S proteasome subunit alpha 4 [K02731; EC 3.4.25.1]
PSMA8 (138428455): 20S proteasome subunit alpha 4 [K02731; EC 3.4.25.1]
PSMB1 (138445436): 20S proteasome subunit beta 6 [K02732; EC 3.4.25.1]
PSMB2 (138416449): 20S proteasome subunit beta 4 [K02734; EC 3.4.25.1]
PSMB3 (138415142): 20S proteasome subunit beta 3 [K02735; EC 3.4.25.1]
PSMB5 (138443411): 20S proteasome subunit beta 5 [K02737; EC 3.4.25.1]
PSMB6 (138414934): 20S proteasome subunit beta 1 [K02738; EC 3.4.25.1]
138417555: ubiquitin-large subunit ribosomal protein L40e [K02927]
UBA52 (138440680): ubiquitin-large subunit ribosomal protein L40e [K02927]
PSMD2 (138435058): 26S proteasome regulatory subunit N1 [K03028]
PSMD14 (138432798): 26S proteasome regulatory subunit N11 [K03030]
PSMD8 (138418833): 26S proteasome regulatory subunit N12 [K03031]
PSMD3 (138415174): 26S proteasome regulatory subunit N3 [K03033]
PSMD12 (138415304): 26S proteasome regulatory subunit N5 [K03035]
PSMD11 (138447242): 26S proteasome regulatory subunit N6 [K03036]
PSMD6 (138424592): 26S proteasome regulatory subunit N7 [K03037]
PSMC1 (138443232): 26S proteasome regulatory subunit 4 isoform X1 [K03062]
PSMC6 (138443304): 26S proteasome regulatory subunit T4 [K03064]
PSMC3 (138420712): 26S proteasome regulatory subunit T5 [K03065]
UBA1 (138930289): ubiquitin-activating enzyme E1 [K03178; EC 6.2.1.45]
138432526: translation initiation factor 2 subunit 1 [K03237]
EIF2S1 (138443828): translation initiation factor 2 subunit 1 [K03237]
138433225: thioredoxin [K03671]
TXN2 (138437657): thioredoxin [K03671]
ND1 (11029996): NADH-ubiquinone oxidoreductase chain 1 [K03878; EC 7.1.1.2]
ND3 (11030003): NADH-ubiquinone oxidoreductase chain 3 [K03880; EC 7.1.1.2]
ND4 (11030005): NADH-ubiquinone oxidoreductase chain 4 [K03881; EC 7.1.1.2]
ND6 (11030008): NADH-ubiquinone oxidoreductase chain 6 [K03884; EC 7.1.1.2]
NDUFS1 (138434145): NADH dehydrogenase (ubiquinone) Fe-S protein 1 [K03934; EC 7.1.1.2]
NDUFS4 (138422015): NADH dehydrogenase (ubiquinone) Fe-S protein 4 [K03937]
NDUFS5 (138438875): NADH dehydrogenase (ubiquinone) Fe-S protein 5 [K03938]
NDUFS8 (138426768): NADH dehydrogenase (ubiquinone) Fe-S protein 8 [K03941; EC 7.1.1.2]
NDUFV1 (138426547): NADH dehydrogenase (ubiquinone) flavoprotein 1 [K03942; EC 7.1.1.2]
NDUFV2 (138428212): NADH dehydrogenase (ubiquinone) flavoprotein 2 [K03943; EC 7.1.1.2]
NDUFA2 (138441379): NADH dehydrogenase (ubiquinone) 1 alpha subcomplex subunit 2 [K03946]
138418706: NADH dehydrogenase (ubiquinone) 1 alpha subcomplex subunit 5 [K03949]
NDUFA5 (138438900): NADH dehydrogenase (ubiquinone) 1 alpha subcomplex subunit 5 [K03949]
NDUFA8 (138436647): NADH dehydrogenase (ubiquinone) 1 alpha subcomplex subunit 8 [K03952]
NDUFA9 (138436024): NADH dehydrogenase (ubiquinone) 1 alpha subcomplex subunit 9 [K03953]
NDUFAB1 (138429156): NADH dehydrogenase (ubiquinone) 1 alpha/beta subcomplex 1, acyl-carrier protein [K03955]
NDUFB2 (138439566): NADH dehydrogenase (ubiquinone) 1 beta subcomplex subunit 2 [K03958]
NDUFB3 (138434110): NADH dehydrogenase (ubiquinone) 1 beta subcomplex subunit 3 [K03959]
NDUFB5 (138435279): NADH dehydrogenase (ubiquinone) 1 beta subcomplex subunit 5 [K03961]
NDUFB8 (138427496): NADH dehydrogenase (ubiquinone) 1 beta subcomplex subunit 8 [K03964]
NDUFB10 (138429241): NADH dehydrogenase (ubiquinone) 1 beta subcomplex subunit 10 [K03966]
138421874: NADH dehydrogenase (ubiquinone) 1 subunit C1 [K03967]
DRD1 (138444270): dopamine receptor D1 [K04144]
DRD2 (138421163): dopamine receptor D2 [K04145]
GPR37 (138438903): prosaposin receptor [K04243]
ADORA2A (138422953): adenosine receptor A2a [K04266]
PRKACA (138440826): protein kinase A [K04345; EC 2.7.11.11]
PRKACB (138443585): protein kinase A [K04345; EC 2.7.11.11]
ATF4 (138437921): cyclic AMP-dependent transcription factor ATF-4 [K04374]
138445340: cyclic AMP-dependent transcription factor ATF-4 [K04374]
MAPT (138414371): microtubule-associated protein tau [K04380]
CASP9 (138416571): caspase 9 [K04399; EC 3.4.22.62]
MAP3K5 (138444875): mitogen-activated protein kinase kinase kinase 5 [K04426; EC 2.7.11.25]
MAPK8 (138430308): mitogen-activated protein kinase 8/9/10 (c-Jun N-terminal kinase) [K04440; EC 2.7.11.24]
MAPK9 (138440071): mitogen-activated protein kinase 8/9/10 (c-Jun N-terminal kinase) [K04440; EC 2.7.11.24]
MAPK10 (138442181): mitogen-activated protein kinase 8/9/10 (c-Jun N-terminal kinase) [K04440; EC 2.7.11.24]
TP53 (138447469): tumor protein p53 [K04451]
DDIT3 (138437490): DNA damage-inducible transcript 3 [K04452]
CAMK2G (138430163): calcium/calmodulin-dependent protein kinase (CaM kinase) II [K04515; EC 2.7.11.17]
CAMK2B (138438885): calcium/calmodulin-dependent protein kinase (CaM kinase) II [K04515; EC 2.7.11.17]
CAMK2D (138442297): calcium/calmodulin-dependent protein kinase (CaM kinase) II [K04515; EC 2.7.11.17]
SNCA (138442410): alpha-synuclein [K04528]
UBE2L3 (138422875): ubiquitin-conjugating enzyme E2 L3 [K04552; EC 2.3.2.23]
UBE2J2 (138416582): ubiquitin-conjugating enzyme E2 J2 [K04554; EC 2.3.2.23]
SEPTIN5 (138422938): septin 5 [K04557]
SNCAIP (138441151): synphilin-1 [K04558]
SOD1 (138418312): superoxide dismutase, Cu-Zn family [K04565; EC 1.15.1.1]
BCL2L1 (138417627): Bcl-2-like 1 (apoptosis regulator Bcl-X) [K04570]
GNAI2 (138424379): guanine nucleotide-binding protein G(i) subunit alpha [K04630]
GNAI3 (138432154): guanine nucleotide-binding protein G(i) subunit alpha [K04630]
GNAI1 (138439242): guanine nucleotide-binding protein G(i) subunit alpha [K04630]
GNAS (138417599): guanine nucleotide-binding protein G(s) subunit alpha [K04632]
138417600: guanine nucleotide-binding protein G(s) subunit alpha [K04632]
138428443: guanine nucleotide-binding protein G(olf) subunit alpha [K04633]
ITPR1 (138424611): inositol 1,4,5-triphosphate receptor type 1 [K04958]
ITPR2 (138437716): inositol 1,4,5-triphosphate receptor type 2 [K04959]
RYR3 (138443477): ryanodine receptor 3 [K04963]
SLC6A3 (138421563): solute carrier family 6 (neurotransmitter transporter, dopamine) member 3 [K05036]
NFE2L2 (138433831): nuclear factor erythroid 2-related factor 2 [K05638]
PINK1 (138434419): PTEN induced putative kinase 1 [K05688; EC 2.7.11.1]
VDAC1 (138441289): voltage-dependent anion channel protein 1 [K05862]
SLC25A31 (138422418): solute carrier family 25 (mitochondrial adenine nucleotide translocator), member 4/5/6/31 [K05863]
SLC25A4 (138431080): solute carrier family 25 (mitochondrial adenine nucleotide translocator), member 4/5/6/31 [K05863]
138431370: solute carrier family 25 (mitochondrial adenine nucleotide translocator), member 4/5/6/31 [K05863]
SLC25A5 (138930511): solute carrier family 25 (mitochondrial adenine nucleotide translocator), member 4/5/6/31 [K05863]
138930900: solute carrier family 25 (mitochondrial adenine nucleotide translocator), member 4/5/6/31 [K05863]
MFN2 (138416047): mitofusin 2 [K06030; EC 3.6.5.-]
ADRM1 (138417086): 26S proteasome regulatory subunit N13 [K06691]
TUBB1 (138417592): tubulin beta [K07375]
138418555: tubulin beta [K07375]
TUBB2B (138425276): tubulin beta [K07375]
138425279: tubulin beta [K07375]
TUBB (138425473): tubulin beta [K07375]
TUBB6 (138428366): tubulin beta [K07375]
TUBB4B (138435257): tubulin beta [K07375]
TUBB4A (138440232): tubulin beta [K07375]
ADCY5 (138421320): adenylate cyclase 5 [K08045; EC 4.6.1.1]
SLC18A2 (138427741): MFS transporter, DHA1 family, solute carrier family 18 (vesicular amine transporter), member A1/2 [K08155]
SLC18A1 (138432620): MFS transporter, DHA1 family, solute carrier family 18 (vesicular amine transporter), member A1/2 [K08155]
HTRA2 (138435640): HtrA serine peptidase 2 [K08669; EC 3.4.21.108]
UBC (138422371): ubiquitin B/C [K08770]
UBB (138447482): ubiquitin B/C [K08770]
LRRK2 (138437384): leucine-rich repeat kinase 2 [K08844; EC 2.7.11.1]
ERN1 (138414397): serine/threonine-protein kinase/endoribonuclease IRE1 [K08852; EC 2.7.11.1, 3.1.26.-]
EIF2AK3 (138435550): eukaryotic translation initiation factor 2-alpha kinase 3 [K08860; EC 2.7.11.1]
XBP1 (138422378): X box-binding protein 1 [K09027]
ATF6 (138417187): cyclic AMP-dependent transcription factor ATF-6 alpha [K09054]
HSPA5 (138436601): endoplasmic reticulum chaperone BiP [K09490; EC 5.6.1.10]
KIF5B (138417452): kinesin family member 5 (plus-end-directed kinesin ATPase) [K10396; EC 5.6.1.3]
KIF5C (138433964): kinesin family member 5 (plus-end-directed kinesin ATPase) [K10396; EC 5.6.1.3]
KIF5A (138437484): kinesin family member 5 (plus-end-directed kinesin ATPase) [K10396; EC 5.6.1.3]
KLC3 (138418169): kinesin light chain [K10407]
KLC1 (138423683): kinesin light chain [K10407]
KLC4 (138425984): kinesin light chain [K10407]
KLC2 (138426778): kinesin light chain [K10407]
UBE2G1 (138447385): ubiquitin-conjugating enzyme E2 G1 [K10575; EC 2.3.2.23]
SEM1 (138439155): 26 proteasome complex subunit DSS1 [K10881]
138424825: NADH dehydrogenase (ubiquinone) 1 beta subcomplex subunit 11 [K11351]
NDUFB11 (138930292): NADH dehydrogenase (ubiquinone) 1 beta subcomplex subunit 11 [K11351]
NDUFA12 (138437264): NADH dehydrogenase (ubiquinone) 1 alpha subcomplex subunit 12 [K11352]
NDUFA13 (138440079): NADH dehydrogenase (ubiquinone) 1 alpha subcomplex subunit 13 [K11353]
SLC39A1 (138415085): solute carrier family 39 (zinc transporter), member 1/2/3 [K14709]
SLC39A3 (138440282): solute carrier family 39 (zinc transporter), member 1/2/3 [K14709]
SLC39A2 (138443468): solute carrier family 39 (zinc transporter), member 1/2/3 [K14709]
SLC39A4 (138445622): solute carrier family 39 (zinc transporter), member 4 [K14710]
SLC39A7 (138425364): solute carrier family 39 (zinc transporter), member 7 [K14713]
SLC39A8 (138442366): solute carrier family 39 (zinc transporter), member 8 [K14714]
SLC39A10 (138432845): solute carrier family 39 (zinc transporter), member 10 [K14716]
VDAC2 (138430187): voltage-dependent anion channel protein 2 [K15040]
VDAC3 (138430750): voltage-dependent anion channel protein 3 [K15041]
MCU (138430137): calcium uniporter protein, mitochondrial [K20858]
DUSP1 (138421579): dual specificity protein phosphatase 1 [K21278; EC 3.1.3.16, 3.1.3.48]
MFN1 (138435294): mitofusin 1 [K21356; EC 3.6.5.-]
